Organism: Mus musculus (translated from human by orthology)

Regulation collected from pathway and interaction resources:
1. Ar (Androgen receptor) regulates transcription of [this gene product] [HTRIdb; PMID 20610535]
2. E2f4 (Transcription factor E2F4) regulates transcription of [this gene product] [HTRIdb; PMID 17531812]
3. Foxp3 (Forkhead box protein P3) regulates transcription of [this gene product] [HTRIdb; PMID 20554955]
4. Binding partners, no direction known: Ppp4c [HINT, HPRD, IntAct, SPIKE; PMID 10769191, 16085932, 17353931, 18614045, 18715871, 19156129, 26496610, 27880917, 28330616, 33961781, 12668731, 17145710]

Target: Ppp4r2
Identifier: A0A0R4J0U2